EMBL GEMs Lampropedia hyalina DSM 16112: Glycerophospholipid metabolism
Organism: Lampropedia hyalina DSM 16112
129 reactions and 19 genes.
The model file names no subsystems; reactions are grouped by the subsystem or pathway that their identifiers have in BiGG, VMH, KEGG or MetaCyc, so a group may be only a fragment of its pathway.

- 2-Acyl-sn-glycero-3-phosphoethanolamine (n-C16:1) + ATP + Hexadecenoate (n-C16:1) -> AMP + Phosphatidylethanolamine (dihexadec-9enoyl, n-C16:1) + Diphosphate in the cytosol. 2-acyl-glycerophospho-ethanolamine acyltransferase (n-C16:1), encoded by WP_073356588.1.
- 2-Acyl-sn-glycero-3-phosphoglycerol (n-C16:1) + ATP + Hexadecenoate (n-C16:1) -> AMP + Phosphatidylglycerol (dihexadec-9-enoyl, n-C16:1) + Diphosphate in the cytosol. 2-acyl-glycerophospho-glycerol acyltransferase (n-C16:1), encoded by WP_073356588.1.
- Dodecanoyl-ACP (n-C12:0ACP) + H+ + Phosphate -> Acyl carrier protein + Dodecanoly-phosphate (n-C12:0) in the cytosol. Acyl-(acyl carrier protein):phosphate acyltransferase (C12:0), encoded by WP_073357226.1 and WP_073357230.1.
- Dodecanoly-phosphate (n-C12:0) + Glycerol 3-phosphate -> 1-dodecanoyl-sn-glycerol 3-phosphate + H+ + Phosphate in the cytosol. Acyl-phosphate:glycerol-3-phosphate acyltransferase (C12:0), encoded by WP_084523074.1.
- 1-dodecanoyl-sn-glycerol 3-phosphate + Dodecanoyl-ACP (n-C12:0ACP) -> Acyl carrier protein + 1,2-didodecanoyl-sn-glycerol 3-phosphate in the cytosol. 1-tetradecanoyl-sn-glycerol 3-phosphate O-acyltransferase (n-C12:0) (EC 2.3.1.51), encoded by WP_073353905.1.
- CTP + H+ + 1,2-didodecanoyl-sn-glycerol 3-phosphate -> CDP-1,2-didodecanoylglycerol + Diphosphate in the cytosol. CDP-diacylglycerol synthetase (n-C12:0) (EC 2.7.7.41), encoded by WP_073353295.1.
- CDP-1,2-didodecanoylglycerol + Glycerol 3-phosphate -> CMP + H+ + Phosphatidylglycerophosphate (didodecanoyl, n-C12:0) in the cytosol. Phosphatidylglycerol synthase (n-C12:0) (EC 2.7.8.5), encoded by WP_073356884.1.
- H2O + Phosphatidylglycerophosphate (didodecanoyl, n-C12:0) -> Phosphatidylglycerol (didodecanoyl, n-C12:0) + Phosphate in the cytosol. Phosphatidylglycerol phosphate phosphatase (n-C14:0) (EC 3.1.3.27), encoded by WP_073355272.1 or WP_084523288.1.
- CDP-1,2-didodecanoylglycerol + L-Serine -> CMP + H+ + Phosphatidylserine (didodecanoyl, n-C12:0) in the cytosol. Phosphatidylserine syntase (n-C12:0) (EC 2.7.8.8), encoded by WP_073356883.1.
- H+ + Phosphatidylserine (didodecanoyl, n-C12:0) -> CO2 + Phosphatidylethanolamine (didodecanoyl, n-C12:0) in the cytosol. Phosphatidylserine decarboxylase (n-C12:0) (EC 4.1.1.65), encoded by WP_073356287.1.
- H2O + 1,2-didodecanoyl-sn-glycerol 3-phosphate -> 1,2-Diacyl-sn-glycerol (didodecanoyl, n-C12:0) + Phosphate in the cytosol. Phosphatidate phosphatase (n-C12:0), encoded by WP_084523288.1.
- 1,2-Diacyl-sn-glycerol (didodecanoyl, n-C12:0) + ATP -> ADP + H+ + 1,2-didodecanoyl-sn-glycerol 3-phosphate in the cytosol. Diacylglycerol kinase (n-C12:0), encoded by WP_073355950.1 or WP_073356471.1.
- H+ + Myristoyl-ACP (n-C14:0ACP) + Phosphate -> Acyl carrier protein + Tetradecanoyl-phosphate (n-C14:0) in the cytosol. Acyl-(acyl carrier protein):phosphate acyltransferase (C14:0), encoded by WP_073357226.1 and WP_073357230.1.
- Glycerol 3-phosphate + Tetradecanoyl-phosphate (n-C14:0) -> 1-tetradecanoyl-sn-glycerol 3-phosphate + H+ + Phosphate in the cytosol. Acyl-phosphate:glycerol-3-phosphate acyltransferase (C14:0), encoded by WP_084523074.1.
- 1-tetradecanoyl-sn-glycerol 3-phosphate + Myristoyl-ACP (n-C14:0ACP) -> Acyl carrier protein + 1,2-ditetradecanoyl-sn-glycerol 3-phosphate in the cytosol. 1-tetradecanoyl-sn-glycerol 3-phosphate O-acyltransferase (n-C14:0) (EC 2.3.1.51), encoded by WP_073353905.1.
- CTP + H+ + 1,2-ditetradecanoyl-sn-glycerol 3-phosphate -> CDP-1,2-ditetradecanoylglycerol + Diphosphate in the cytosol. CDP-diacylglycerol synthetase (n-C14:0) (EC 2.7.7.41), no gene assigned.
- CDP-1,2-ditetradecanoylglycerol + Glycerol 3-phosphate -> CMP + H+ + Phosphatidylglycerophosphate (ditetradecanoyl, n-C14:0) in the cytosol. Phosphatidylglycerol synthase (n-C14:0), encoded by WP_073356884.1.
- CDP-1,2-ditetradecanoylglycerol + L-Serine -> CMP + H+ + Phosphatidylserine (ditetradecanoyl, n-C14:0) in the cytosol. Phosphatidylserine syntase (n-C14:0), no gene assigned.
- H+ + Phosphatidylserine (ditetradecanoyl, n-C14:0) -> CO2 + Phosphatidylethanolamine (ditetradecanoyl, n-C14:0) in the cytosol. Phosphatidylserine decarboxylase (n-C14:0), encoded by WP_073356287.1.
- H2O + 1,2-ditetradecanoyl-sn-glycerol 3-phosphate -> 1,2-Diacyl-sn-glycerol (ditetradecanoyl, n-C14:0) + Phosphate in the cytosol. Phosphatidate phosphatase (n-C14:0), encoded by WP_084523288.1.
- 1,2-Diacyl-sn-glycerol (ditetradecanoyl, n-C14:0) + ATP -> ADP + H+ + 1,2-ditetradecanoyl-sn-glycerol 3-phosphate in the cytosol. Diacylglycerol kinase (n-C14:0), encoded by WP_073355950.1 or WP_073356471.1.
- H+ + Phosphate + Cis-tetradec-7-enoyl-[acyl-carrier protein] (n-C14:1) -> Acyl carrier protein + Tetradecanoyl-phosphate (n-C14:1) in the cytosol. Acyl-(acyl carrier protein):phosphate acyltransferase (C14:1), encoded by WP_073357226.1 and WP_073357230.1.
- Glycerol 3-phosphate + Tetradecanoyl-phosphate (n-C14:1) -> 1-tetradec-7-enoyl-sn-glycerol 3-phosphate + H+ + Phosphate in the cytosol. Acyl-phosphate:glycerol-3-phosphate acyltransferase (C14:1), encoded by WP_084523074.1.
- 1-tetradec-7-enoyl-sn-glycerol 3-phosphate + Cis-tetradec-7-enoyl-[acyl-carrier protein] (n-C14:1) -> Acyl carrier protein + 1,2-ditetradec-7-enoyl-sn-glycerol 3-phosphate in the cytosol. 1-tetradec-7-enoyl-sn-glycerol 3-phosphate O-acyltransferase (n-C14:1) (EC 2.3.1.51), encoded by WP_073353905.1.
- CTP + H+ + 1,2-ditetradec-7-enoyl-sn-glycerol 3-phosphate -> CDP-1,2-ditetradec-7-enoylglycerol + Diphosphate in the cytosol. CDP-diacylglycerol synthetase (n-C14:1) (EC 2.7.7.41), no gene assigned.
- CDP-1,2-ditetradec-7-enoylglycerol + Glycerol 3-phosphate -> CMP + H+ + Phosphatidylglycerophosphate (ditetradec-7-enoyl, n-C14:1) in the cytosol. Phosphatidylglycerol synthase (n-C14:1), encoded by WP_073356884.1.
- H2O + Phosphatidylglycerophosphate (ditetradec-7-enoyl, n-C14:1) -> Phosphatidylglycerol (ditetradec-7-enoyl, n-C14:1) + Phosphate in the cytosol. Phosphatidylglycerol phosphate phosphatase (n-C14:1), encoded by WP_073355272.1 or WP_084523288.1.
- CDP-1,2-ditetradec-7-enoylglycerol + L-Serine -> CMP + H+ + Phosphatidylserine (ditetradec-7-enoyl, n-C14:1) in the cytosol. Phosphatidylserine syntase (n-C14:1), no gene assigned.
- H+ + Phosphatidylserine (ditetradec-7-enoyl, n-C14:1) -> CO2 + Phosphatidylethanolamine (ditetradec-7-enoyl, n-C14:1) in the cytosol. Phosphatidylserine decarboxylase (n-C14:1), encoded by WP_073356287.1.
- H2O + 1,2-ditetradec-7-enoyl-sn-glycerol 3-phosphate -> 1,2-Diacyl-sn-glycerol (ditetradec-7-enoyl, n-C14:1) + Phosphate in the cytosol. Phosphatidate phosphatase (n-C14:1), encoded by WP_084523288.1.
- 1,2-Diacyl-sn-glycerol (ditetradec-7-enoyl, n-C14:1) + ATP -> ADP + H+ + 1,2-ditetradec-7-enoyl-sn-glycerol 3-phosphate in the cytosol. Diacylglycerol kinase (n-C14:1), encoded by WP_073355950.1 or WP_073356471.1.
- H+ + Palmitoyl-ACP (n-C16:0ACP) + Phosphate -> Acyl carrier protein + Hexadecanoyl-phosphate (n-C16:0) in the cytosol. Acyl-(acyl carrier protein):phosphate acyltransferase (C16:0), encoded by WP_073357226.1 and WP_073357230.1.
- Glycerol 3-phosphate + Hexadecanoyl-phosphate (n-C16:0) -> 1-hexadecanoyl-sn-glycerol 3-phosphate + H+ + Phosphate in the cytosol. Acyl-phosphate:glycerol-3-phosphate acyltransferase (C16:0), encoded by WP_084523074.1.
- 1-hexadecanoyl-sn-glycerol 3-phosphate + Palmitoyl-ACP (n-C16:0ACP) -> Acyl carrier protein + 1,2-dihexadecanoyl-sn-glycerol 3-phosphate in the cytosol. 1-hexadecanoyl-sn-glycerol 3-phosphate O-acyltransferase (n-C16:0) (EC 2.3.1.51), encoded by WP_073353905.1.
- CTP + H+ + 1,2-dihexadecanoyl-sn-glycerol 3-phosphate -> CDP-1,2-dihexadecanoylglycerol + Diphosphate in the cytosol. CDP-diacylglycerol synthetase (n-C16:0) (EC 2.7.7.41), encoded by WP_073353295.1.
- CDP-1,2-dihexadecanoylglycerol + Glycerol 3-phosphate -> CMP + H+ + Phosphatidylglycerophosphate (dihexadecanoyl, n-C16:0) in the cytosol. Phosphatidylglycerol synthase (n-C16:0) (EC 2.7.8.5), encoded by WP_073356884.1.
- CDP-1,2-dihexadecanoylglycerol + L-Serine -> CMP + H+ + Phosphatidylserine (dihexadecanoyl, n-C16:0) in the cytosol. Phosphatidylserine syntase (n-C16:0) (EC 2.7.8.8), encoded by WP_073356883.1.
- H+ + Phosphatidylserine (dihexadecanoyl, n-C16:0) -> CO2 + Phosphatidylethanolamine (dihexadecanoyl, n-C16:0) in the cytosol. Phosphatidylserine decarboxylase (n-C16:0) (EC 4.1.1.65), encoded by WP_073356287.1.
- H2O + 1,2-dihexadecanoyl-sn-glycerol 3-phosphate -> 1,2-Diacyl-sn-glycerol (dihexadecanoyl, n-C16:0) + Phosphate in the cytosol. Phosphatidate phosphatase (n-C16:0) (EC 3.1.3.4), encoded by WP_084523288.1.
- 1,2-Diacyl-sn-glycerol (dihexadecanoyl, n-C16:0) + ATP -> ADP + H+ + 1,2-dihexadecanoyl-sn-glycerol 3-phosphate in the cytosol. Diacylglycerol kinase (n-C16:0) (EC 2.7.1.107), encoded by WP_073355950.1 or WP_073356471.1.
- H+ + Cis-hexadec-9-enoyl-[acyl-carrier protein] (n-C16:1) + Phosphate -> Acyl carrier protein + Hexadecanoyl-phosphate (n-C16:1) in the cytosol. Acyl-(acyl carrier protein):phosphate acyltransferase (C16:1), encoded by WP_073357226.1 and WP_073357230.1.
- Glycerol 3-phosphate + Hexadecanoyl-phosphate (n-C16:1) -> 1-hexadec-9-enoyl-sn-glycerol 3-phosphate + H+ + Phosphate in the cytosol. Acyl-phosphate:glycerol-3-phosphate acyltransferase (C16:1), encoded by WP_084523074.1.
- 1-hexadec-9-enoyl-sn-glycerol 3-phosphate + Cis-hexadec-9-enoyl-[acyl-carrier protein] (n-C16:1) -> Acyl carrier protein + 1,2-dihexadec-9-enoyl-sn-glycerol 3-phosphate in the cytosol. 1-hexadec-7-enoyl-sn-glycerol 3-phosphate O-acyltransferase (n-C16:1) (EC 2.3.1.51), encoded by WP_073353905.1.
- CTP + H+ + 1,2-dihexadec-9-enoyl-sn-glycerol 3-phosphate -> CDP-1,2-dihexadec-9-enoylglycerol + Diphosphate in the cytosol. CDP-diacylglycerol synthetase (n-C16:1) (EC 2.7.7.41), encoded by WP_073353295.1.
- CDP-1,2-dihexadec-9-enoylglycerol + Glycerol 3-phosphate -> CMP + H+ + Phosphatidylglycerophosphate (dihexadec-9-enoyl, n-C16:1) in the cytosol. Phosphatidylglycerol synthase (n-C16:1) (EC 2.7.8.5), encoded by WP_073356884.1.
- CDP-1,2-dihexadec-9-enoylglycerol + L-Serine -> CMP + H+ + Phosphatidylserine (dihexadec-9-enoyl, n-C16:1) in the cytosol. Phosphatidylserine syntase (n-C16:1) (EC 2.7.8.8), encoded by WP_073356883.1.
- H+ + Phosphatidylserine (dihexadec-9-enoyl, n-C16:1) -> CO2 + Phosphatidylethanolamine (dihexadec-9enoyl, n-C16:1) in the cytosol. Phosphatidylserine decarboxylase (n-C16:1) (EC 4.1.1.65), encoded by WP_073356287.1.
- H2O + 1,2-dihexadec-9-enoyl-sn-glycerol 3-phosphate -> 1,2-Diacyl-sn-glycerol (dihexadec-9-enoyl, n-C16:1) + Phosphate in the cytosol. Phosphatidate phosphatase (n-C16:1), encoded by WP_084523288.1.
- 1,2-Diacyl-sn-glycerol (dihexadec-9-enoyl, n-C16:1) + ATP -> ADP + H+ + 1,2-dihexadec-9-enoyl-sn-glycerol 3-phosphate in the cytosol. Diacylglycerol kinase (n-C16:1), encoded by WP_073355950.1 or WP_073356471.1.
- H+ + Octadecanoyl-ACP (n-C18:0ACP) + Phosphate -> Acyl carrier protein + Octadecanoyl-phosphate (n-C18:0) in the cytosol. Acyl-(acyl carrier protein):phosphate acyltransferase (C18:0), encoded by WP_073357226.1 and WP_073357230.1.
- Glycerol 3-phosphate + Octadecanoyl-phosphate (n-C18:0) -> 1-octadecanoyl-sn-glycerol 3-phosphate + H+ + Phosphate in the cytosol. Acyl-phosphate:glycerol-3-phosphate acyltransferase (C18:0), encoded by WP_084523074.1.
- 1-octadecanoyl-sn-glycerol 3-phosphate + Octadecanoyl-ACP (n-C18:0ACP) -> Acyl carrier protein + 1,2-dioctadecanoyl-sn-glycerol 3-phosphate in the cytosol. 1-octadecanoyl-sn-glycerol 3-phosphate O-acyltransferase (n-C18:0) (EC 2.3.1.51), encoded by WP_073353905.1.
- CTP + H+ + 1,2-dioctadecanoyl-sn-glycerol 3-phosphate -> CDP-1,2-dioctadecanoylglycerol + Diphosphate in the cytosol. CDP-diacylglycerol synthetase (n-C18:0) (EC 2.7.7.41), encoded by WP_073353295.1.
- CDP-1,2-dioctadecanoylglycerol + Glycerol 3-phosphate -> CMP + H+ + Phosphatidylglycerophosphate (dioctadecanoyl, n-C18:0) in the cytosol. Phosphatidylglycerol synthase (n-C18:0) (EC 2.7.8.5), encoded by WP_073356884.1.
- CDP-1,2-dioctadecanoylglycerol + L-Serine -> CMP + H+ + Phosphatidylserine (dioctadecanoyl, n-C18:0) in the cytosol. Phosphatidylserine syntase (n-C18:0) (EC 2.7.8.8), encoded by WP_073356883.1.
- H+ + Phosphatidylserine (dioctadecanoyl, n-C18:0) -> CO2 + Phosphatidylethanolamine (dioctadecanoyl, n-C18:0) in the cytosol. Phosphatidylserine decarboxylase (n-C18:0) (EC 4.1.1.65), encoded by WP_073356287.1.
- H2O + 1,2-dioctadecanoyl-sn-glycerol 3-phosphate -> 1,2-Diacyl-sn-glycerol (dioctadecanoyl, n-C18:0) + Phosphate in the cytosol. Phosphatidate phosphatase (n-C18:0), encoded by WP_084523288.1.
- 1,2-Diacyl-sn-glycerol (dioctadecanoyl, n-C18:0) + ATP -> ADP + H+ + 1,2-dioctadecanoyl-sn-glycerol 3-phosphate in the cytosol. Diacylglycerol kinase (n-C18:0), encoded by WP_073355950.1 or WP_073356471.1.
- H+ + Cis-octadec-11-enoyl-[acyl-carrier protein] (n-C18:1) + Phosphate -> Acyl carrier protein + Octadecanoyl-phosphate (n-C18:1) in the cytosol. Acyl-(acyl carrier protein):phosphate acyltransferase (C18:1), encoded by WP_073357226.1 and WP_073357230.1.
- Glycerol 3-phosphate + Octadecanoyl-phosphate (n-C18:1) -> 1-octadec-11-enoyl-sn-glycerol 3-phosphate + H+ + Phosphate in the cytosol. Acyl-phosphate:glycerol-3-phosphate acyltransferase (C18:1), encoded by WP_084523074.1.
- 1-octadec-11-enoyl-sn-glycerol 3-phosphate + Cis-octadec-11-enoyl-[acyl-carrier protein] (n-C18:1) -> Acyl carrier protein + 1,2-dioctadec-11-enoyl-sn-glycerol 3-phosphate in the cytosol. 1-octadec-7-enoyl-sn-glycerol 3-phosphate O-acyltransferase (n-C18:1) (EC 2.3.1.51), encoded by WP_073353905.1.
- CTP + H+ + 1,2-dioctadec-11-enoyl-sn-glycerol 3-phosphate -> CDP-1,2-dioctadec-11-enoylglycerol + Diphosphate in the cytosol. CDP-diacylglycerol synthetase (n-C18:1) (EC 2.7.7.41), encoded by WP_073353295.1.
- CDP-1,2-dioctadec-11-enoylglycerol + Glycerol 3-phosphate -> CMP + H+ + Phosphatidylglycerophosphate (dioctadec-11-enoyl, n-C18:1) in the cytosol. Phosphatidylglycerol synthase (n-C18:1) (EC 2.7.8.5), encoded by WP_073356884.1.
- CDP-1,2-dioctadec-11-enoylglycerol + L-Serine -> CMP + H+ + Phosphatidylserine (dioctadec-11-enoyl, n-C18:1) in the cytosol. Phosphatidylserine syntase (n-C18:1) (EC 2.7.8.8), encoded by WP_073356883.1.
- H+ + Phosphatidylserine (dioctadec-11-enoyl, n-C18:1) -> CO2 + Phosphatidylethanolamine (dioctadec-11-enoyl, n-C18:1) in the cytosol. Phosphatidylserine decarboxylase (n-C18:1) (EC 4.1.1.65), encoded by WP_073356287.1.
- H2O + 1,2-dioctadec-11-enoyl-sn-glycerol 3-phosphate -> 1,2-Diacyl-sn-glycerol (dioctadec-11-enoyl, n-C18:1) + Phosphate in the cytosol. Phosphatidate phosphatase (n-C18:1), encoded by WP_084523288.1.
- 1,2-Diacyl-sn-glycerol (dioctadec-11-enoyl, n-C18:1) + ATP -> ADP + H+ + 1,2-dioctadec-11-enoyl-sn-glycerol 3-phosphate in the cytosol. Diacylglycerol kinase (n-C18:1), encoded by WP_073355950.1 or WP_073356471.1.
- 2-Acyl-sn-glycero-3-phosphoethanolamine (n-C12:0) + H2O -> Dodecanoate (n-C12:0) + Sn-Glycero-3-phosphoethanolamine + H+ in the cytosol. Lysophospholipase L2 (2-acylglycerophosphoethanolamine, n-C12:0), no gene assigned.
- 2-Acyl-sn-glycero-3-phosphoethanolamine (n-C12:0) + ATP + Dodecanoate (n-C12:0) -> AMP + Phosphatidylethanolamine (didodecanoyl, n-C12:0) + Diphosphate in the cytosol. 2-acyl-glycerophospho-ethanolamine acyltransferase (n-C12:0), encoded by WP_073356588.1.
- 2-Acyl-sn-glycero-3-phosphoglycerol (n-C12:0) + ATP + Dodecanoate (n-C12:0) -> AMP + Phosphatidylglycerol (didodecanoyl, n-C12:0) + Diphosphate in the cytosol. 2-acyl-glycerophospho-glycerol acyltransferase (n-C12:0), encoded by WP_073356588.1.
- Sn-Glycero-3-phosphoethanolamine + H2O -> Ethanolamine + Glycerol 3-phosphate + H+ in the cytosol. Glycerophosphodiester phosphodiesterase (Glycerophosphoethanolamine) (EC 3.1.4.46), encoded by WP_073355322.1 or WP_073356280.1.
- Glycerol 3-phosphate + Nicotinamide adenine dinucleotide <-> Dihydroxyacetone phosphate + H+ + Nicotinamide adenine dinucleotide - reduced in the cytosol. Glycerol-3-phosphate dehydrogenase (NAD) (EC 1.1.1.94), encoded by WP_073356007.1 or WP_073356092.1.
- Dihydroxyacetone phosphate + H+ + Nicotinamide adenine dinucleotide phosphate - reduced -> Glycerol 3-phosphate + Nicotinamide adenine dinucleotide phosphate in the cytosol. Glycerol-3-phosphate dehydrogenase (NADP) (EC 1.1.1.94), encoded by WP_073356007.1.
- 2-Acyl-sn-glycero-3-phosphoethanolamine (n-C14:0) + H2O -> Sn-Glycero-3-phosphoethanolamine + H+ + Tetradecanoate (n-C14:0) in the cytosol. Lysophospholipase L2 (2-acylglycerophosphoethanolamine, n-C14:0), no gene assigned.
- 2-Acyl-sn-glycero-3-phosphoethanolamine (n-C14:0) + ATP + Tetradecanoate (n-C14:0) -> AMP + Phosphatidylethanolamine (ditetradecanoyl, n-C14:0) + Diphosphate in the cytosol. 2-acyl-glycerophospho-ethanolamine acyltransferase (n-C14:0), encoded by WP_073356588.1.
- 2-Acyl-sn-glycero-3-phosphoglycerol (n-C14:0) + ATP + Tetradecanoate (n-C14:0) -> AMP + Phosphatidylglycerol (ditetradecanoyl, n-C14:0) + Diphosphate in the cytosol. 2-acyl-glycerophospho-glycerol acyltransferase (n-C14:0), encoded by WP_073356588.1.
- 2-Acyl-sn-glycero-3-phosphoethanolamine (n-C14:1) + H2O -> Sn-Glycero-3-phosphoethanolamine + H+ + Tetradecenoate (n-C14:1) in the cytosol. Lysophospholipase L2 (2-acylglycerophosphoethanolamine, n-C14:1), no gene assigned.
- 2-Acyl-sn-glycero-3-phosphoethanolamine (n-C14:1) + ATP + Tetradecenoate (n-C14:1) -> AMP + Phosphatidylethanolamine (ditetradec-7-enoyl, n-C14:1) + Diphosphate in the cytosol. 2-acyl-glycerophospho-ethanolamine acyltransferase (n-C14:1), encoded by WP_073356588.1.
- 2-Acyl-sn-glycero-3-phosphoglycerol (n-C14:1) + ATP + Tetradecenoate (n-C14:1) -> AMP + Phosphatidylglycerol (ditetradec-7-enoyl, n-C14:1) + Diphosphate in the cytosol. 2-acyl-glycerophospho-glycerol acyltransferase (n-C14:1), encoded by WP_073356588.1.
- 2-Acyl-sn-glycero-3-phosphoethanolamine (n-C16:0) + H2O -> Sn-Glycero-3-phosphoethanolamine + H+ + Hexadecanoate (n-C16:0) in the cytosol. Lysophospholipase L2 (2-acylglycerophosphoethanolamine, n-C16:0) (EC 3.1.1.5), no gene assigned.
- 2-Acyl-sn-glycero-3-phosphoethanolamine (n-C16:0) + ATP + Hexadecanoate (n-C16:0) -> AMP + Phosphatidylethanolamine (dihexadecanoyl, n-C16:0) + Diphosphate in the cytosol. 2-acyl-glycerophospho-ethanolamine acyltransferase (n-C16:0) (EC 2.3.1.40), encoded by WP_073356588.1.
- 2-Acyl-sn-glycero-3-phosphoglycerol (n-C16:0) + ATP + Hexadecanoate (n-C16:0) -> AMP + Phosphatidylglycerol (dihexadecanoyl, n-C16:0) + Diphosphate in the cytosol. 2-acyl-glycerophospho-glycerol acyltransferase (n-C16:0), encoded by WP_073356588.1.
- 2-Acyl-sn-glycero-3-phosphoethanolamine (n-C18:0) + H2O -> Sn-Glycero-3-phosphoethanolamine + H+ + Octadecanoate (n-C18:0) in the cytosol. Lysophospholipase L2 (2-acylglycerophosphoethanolamine, n-C18:0) (EC 3.1.1.5), no gene assigned.
- 2-Acyl-sn-glycero-3-phosphoethanolamine (n-C18:0) + ATP + Octadecanoate (n-C18:0) -> AMP + Phosphatidylethanolamine (dioctadecanoyl, n-C18:0) + Diphosphate in the cytosol. 2-acyl-glycerophospho-ethanolamine acyltransferase (n-C18:0) (EC 2.3.1.40), encoded by WP_073356588.1.
- 2-Acyl-sn-glycero-3-phosphoglycerol (n-C18:0) + ATP + Octadecanoate (n-C18:0) -> AMP + Phosphatidylglycerol (dioctadecanoyl, n-C18:0) + Diphosphate in the cytosol. 2-acyl-glycerophospho-glycerol acyltransferase (n-C18:0), encoded by WP_073356588.1.
- 2-Acyl-sn-glycero-3-phosphoglycerol (n-C12:0) + H2O -> Dodecanoate (n-C12:0) + Glycerophosphoglycerol + H+ in the cytosol. Lysophospholipase L2 (2-acylglycerophosphoglycerol, n-C12:0), no gene assigned.
- Glycerophosphoglycerol + H2O -> Glycerol + Glycerol 3-phosphate + H+ in the cytosol. Glycerophosphodiester phosphodiesterase (Glycerophosphoglycerol) (EC 3.1.4.46), encoded by WP_073356280.1.
- 2-Acyl-sn-glycero-3-phosphoglycerol (n-C14:1) + H2O -> Glycerophosphoglycerol + H+ + Tetradecenoate (n-C14:1) in the cytosol. Lysophospholipase L2 (2-acylglycerophosphoglycerol, n-C14:1), no gene assigned.
- 2-Acyl-sn-glycero-3-phosphoglycerol (n-C18:1) + H2O -> Glycerophosphoglycerol + H+ + Octadecenoate (n-C18:1) in the cytosol. Lysophospholipase L2 (2-acylglycerophosphoglycerol, n-C18:1), no gene assigned.
- 2-Acyl-sn-glycero-3-phosphoethanolamine (n-C18:1) + ATP + Octadecenoate (n-C18:1) -> AMP + Phosphatidylethanolamine (dioctadec-11-enoyl, n-C18:1) + Diphosphate in the cytosol. 2-acyl-glycerophospho-ethanolamine acyltransferase (n-C18:1), encoded by WP_073356588.1.
- 2-Acyl-sn-glycero-3-phosphoglycerol (n-C18:1) + ATP + Octadecenoate (n-C18:1) -> AMP + Phosphatidylglycerol (dioctadec-11-enoyl, n-C18:1) + Diphosphate in the cytosol. 2-acyl-glycerophospho-glycerol acyltransferase (n-C18:1), encoded by WP_073356588.1.
- H2O + 1,2-didodecanoyl-sn-glycerol 3-phosphate -> 1,2-Diacyl-sn-glycerol (didodecanoyl, n-C12:0) + Phosphate in the periplasm. Phosphatidate phosphatase (periplasmic, n-C12:0), encoded by WP_084523288.1.
- H2O + 1,2-ditetradecanoyl-sn-glycerol 3-phosphate -> 1,2-Diacyl-sn-glycerol (ditetradecanoyl, n-C14:0) + Phosphate in the periplasm. Phosphatidate phosphatase (periplasmic, n-C14:0), encoded by WP_084523288.1.
- H2O + 1,2-ditetradec-7-enoyl-sn-glycerol 3-phosphate -> 1,2-Diacyl-sn-glycerol (ditetradec-7-enoyl, n-C14:1) + Phosphate in the periplasm. Phosphatidate phosphatase (periplasmic, n-C14:1), encoded by WP_084523288.1.
- H2O + 1,2-dihexadecanoyl-sn-glycerol 3-phosphate -> 1,2-Diacyl-sn-glycerol (dihexadecanoyl, n-C16:0) + Phosphate in the periplasm. Phosphatidate phosphatase (periplasmic, n-C16:0) (EC 3.1.3.4), encoded by WP_084523288.1.
- H2O + 1,2-dihexadec-9-enoyl-sn-glycerol 3-phosphate -> 1,2-Diacyl-sn-glycerol (dihexadec-9-enoyl, n-C16:1) + Phosphate in the periplasm. Phosphatidate phosphatase (periplasmic, n-C16:1), encoded by WP_084523288.1.
- H2O + 1,2-dioctadecanoyl-sn-glycerol 3-phosphate -> 1,2-Diacyl-sn-glycerol (dioctadecanoyl, n-C18:0) + Phosphate in the periplasm. Phosphatidate phosphatase (periplasmic, n-C18:0), encoded by WP_084523288.1.
- H2O + 1,2-dioctadec-11-enoyl-sn-glycerol 3-phosphate -> 1,2-Diacyl-sn-glycerol (dioctadec-11-enoyl, n-C18:1) + Phosphate in the periplasm. Phosphatidate phosphatase (periplasmic, n-C18:1), encoded by WP_084523288.1.
- H2O + Phosphatidylglycerophosphate (didodecanoyl, n-C12:0) -> Phosphatidylglycerol (didodecanoyl, n-C12:0) + Phosphate in the periplasm. Phosphatidylglycerol phosphate phosphatase (periplasm, n-C14:0) (EC 3.1.3.27), encoded by WP_073355272.1 or WP_084523288.1.
- H2O + Phosphatidylglycerol (didodecanoyl, n-C12:0) -> 2-Acyl-sn-glycero-3-phosphoglycerol (n-C12:0) + Dodecanoate (n-C12:0) + H+ in the periplasm. Phospholipase A1 (phosphatidylglycerol, n-C12:0) (periplasm), no gene assigned.
- H2O + Phosphatidylglycerophosphate (ditetradecanoyl, n-C14:0) -> Phosphatidylglycerol (ditetradecanoyl, n-C14:0) + Phosphate in the periplasm. Phosphatidylglycerol phosphate phosphatase (periplasm, n-C14:0), encoded by WP_073355272.1 or WP_084523288.1.
- H2O + Phosphatidylglycerol (ditetradecanoyl, n-C14:0) -> 2-Acyl-sn-glycero-3-phosphoglycerol (n-C14:0) + H+ + Tetradecanoate (n-C14:0) in the periplasm. Phospholipase A1 (phosphatidylglycerol, n-C14:0) (periplasm), no gene assigned.
- H2O + Phosphatidylglycerol (ditetradecanoyl, n-C14:0) -> 1-Acyl-sn-glycero-3-phosphoglycerol (n-C14:0) + H+ + Tetradecanoate (n-C14:0) in the periplasm. Phospholipase A2 (phosphatidylglycerol, n-C14:0) (periplasm), no gene assigned.
- 1-Acyl-sn-glycero-3-phosphoglycerol (n-C14:0) + H2O -> Glycerophosphoglycerol + H+ + Tetradecanoate (n-C14:0) in the periplasm. Lysophospholipase L1 (2-acylglycerophosphoglycerol, n-C14:0) (periplasm), encoded by WP_073353618.1 or WP_084523223.1.
- H2O + Phosphatidylglycerophosphate (ditetradec-7-enoyl, n-C14:1) -> Phosphatidylglycerol (ditetradec-7-enoyl, n-C14:1) + Phosphate in the periplasm. Phosphatidylglycerol phosphate phosphatase (periplasm, n-C14:1), encoded by WP_073355272.1 or WP_084523288.1.
- H2O + Phosphatidylglycerol (ditetradec-7-enoyl, n-C14:1) -> 2-Acyl-sn-glycero-3-phosphoglycerol (n-C14:1) + H+ + Tetradecenoate (n-C14:1) in the periplasm. Phospholipase A1 (phosphatidylglycerol, n-C14:1) (periplasm), no gene assigned.
- H2O + Phosphatidylglycerophosphate (dihexadecanoyl, n-C16:0) -> Phosphatidylglycerol (dihexadecanoyl, n-C16:0) + Phosphate in the periplasm. Phosphatidylglycerol phosphate phosphatase (periplasm, n-C16:0) (EC 3.1.3.27), encoded by WP_073355272.1 or WP_084523288.1.
- H2O + Phosphatidylglycerol (dihexadecanoyl, n-C16:0) -> 2-Acyl-sn-glycero-3-phosphoglycerol (n-C16:0) + H+ + Hexadecanoate (n-C16:0) in the periplasm. Phospholipase A1 (phosphatidylglycerol, n-C16:0) (periplasm), no gene assigned.
- H2O + Phosphatidylglycerol (dihexadecanoyl, n-C16:0) -> 1-Acyl-sn-glycero-3-phosphoglycerol (n-C16:0) + H+ + Hexadecanoate (n-C16:0) in the periplasm. Phospholipase A2 (phosphatidylglycerol, n-C16:0) (periplasm), no gene assigned.
- 1-Acyl-sn-glycero-3-phosphoglycerol (n-C16:0) + H2O -> Glycerophosphoglycerol + H+ + Hexadecanoate (n-C16:0) in the periplasm. Lysophospholipase L1 (2-acylglycerophosphoglycerol, n-C16:0) (periplasm), encoded by WP_073353618.1 or WP_084523223.1.
- H2O + Phosphatidylglycerophosphate (dihexadec-9-enoyl, n-C16:1) -> Phosphatidylglycerol (dihexadec-9-enoyl, n-C16:1) + Phosphate in the periplasm. Phosphatidylglycerol phosphate phosphatase (periplasm, n-C16:1) (EC 3.1.3.27), encoded by WP_073355272.1 or WP_084523288.1.
- H2O + Phosphatidylglycerol (dihexadec-9-enoyl, n-C16:1) -> 2-Acyl-sn-glycero-3-phosphoglycerol (n-C16:1) + H+ + Hexadecenoate (n-C16:1) in the periplasm. Phospholipase A1 (phosphatidylglycerol, n-C16:1) (periplasm), no gene assigned.
- H2O + Phosphatidylglycerol (dihexadec-9-enoyl, n-C16:1) -> 1-Acyl-sn-glycero-3-phosphoglycerol (n-C16:1) + H+ + Hexadecenoate (n-C16:1) in the periplasm. Phospholipase A2 (phosphatidylglycerol, n-C16:1) (periplasm), no gene assigned.
- 1-Acyl-sn-glycero-3-phosphoglycerol (n-C16:1) + H2O -> Glycerophosphoglycerol + H+ + Hexadecenoate (n-C16:1) in the periplasm. Lysophospholipase L1 (2-acylglycerophosphoglycerol, n-C16:1) (periplasm), encoded by WP_073353618.1 or WP_084523223.1.
- H2O + Phosphatidylglycerophosphate (dioctadecanoyl, n-C18:0) -> Phosphatidylglycerol (dioctadecanoyl, n-C18:0) + Phosphate in the periplasm. Phosphatidylglycerol phosphate phosphatase (periplasm, n-C18:0) (EC 3.1.3.27), encoded by WP_073355272.1 or WP_084523288.1.
- H2O + Phosphatidylglycerol (dioctadecanoyl, n-C18:0) -> 2-Acyl-sn-glycero-3-phosphoglycerol (n-C18:0) + H+ + Octadecanoate (n-C18:0) in the periplasm. Phospholipase A1 (phosphatidylglycerol, n-C18:0) (periplasm), no gene assigned.
- H2O + Phosphatidylglycerol (dioctadecanoyl, n-C18:0) -> 1-Acyl-sn-glycero-3-phosphoglycerol (n-C18:0) + H+ + Octadecanoate (n-C18:0) in the periplasm. Phospholipase A2 (phosphatidylglycerol, n-C18:0) (periplasm), no gene assigned.
- 1-Acyl-sn-glycero-3-phosphoglycerol (n-C18:0) + H2O -> Glycerophosphoglycerol + H+ + Octadecanoate (n-C18:0) in the periplasm. Lysophospholipase L1 (2-acylglycerophosphoglycerol, n-C18:0) (periplasm), encoded by WP_073353618.1 or WP_084523223.1.
- H2O + Phosphatidylglycerophosphate (dioctadec-11-enoyl, n-C18:1) -> Phosphatidylglycerol (dioctadec-11-enoyl, n-C18:1) + Phosphate in the periplasm. Phosphatidylglycerol phosphate phosphatase (periplasm, n-C18:1) (EC 3.1.3.27), encoded by WP_073355272.1 or WP_084523288.1.
- H2O + Phosphatidylglycerol (dioctadec-11-enoyl, n-C18:1) -> 2-Acyl-sn-glycero-3-phosphoglycerol (n-C18:1) + H+ + Octadecenoate (n-C18:1) in the periplasm. Phospholipase A1 (phosphatidylglycerol, n-C18:1) (periplasm), no gene assigned.
- H2O + Phosphatidylglycerol (dioctadec-11-enoyl, n-C18:1) -> 1-Acyl-sn-glycero-3-phosphoglycerol (n-C18:1) + H+ + Octadecenoate (n-C18:1) in the periplasm. Phospholipase A2 (phosphatidylglycerol, n-C18:1) (periplasm), no gene assigned.
- 1-Acyl-sn-glycero-3-phosphoglycerol (n-C18:1) + H2O -> Glycerophosphoglycerol + H+ + Octadecenoate (n-C18:1) in the periplasm. Lysophospholipase L1 (2-acylglycerophosphoglycerol, n-C18:1) (periplasm), encoded by WP_073353618.1 or WP_084523223.1.
- H2O + Phosphatidylethanolamine (didodecanoyl, n-C12:0) -> 2-Acyl-sn-glycero-3-phosphoethanolamine (n-C12:0) + Dodecanoate (n-C12:0) + H+ in the periplasm. Phospholipase A1 (phosphatidylethanolamine, n-C12:0) (periplasm), no gene assigned.
- H2O + Phosphatidylethanolamine (ditetradecanoyl, n-C14:0) -> 2-Acyl-sn-glycero-3-phosphoethanolamine (n-C14:0) + H+ + Tetradecanoate (n-C14:0) in the periplasm. Phospholipase A1 (phosphatidylethanolamine, n-C14:0) (periplasm), no gene assigned.
- H2O + Phosphatidylethanolamine (ditetradec-7-enoyl, n-C14:1) -> 2-Acyl-sn-glycero-3-phosphoethanolamine (n-C14:1) + H+ + Tetradecenoate (n-C14:1) in the periplasm. Phospholipase A1 (phosphatidylethanolamine, n-C14:1) (periplasm), no gene assigned.
- H2O + Phosphatidylethanolamine (dihexadecanoyl, n-C16:0) -> 2-Acyl-sn-glycero-3-phosphoethanolamine (n-C16:0) + H+ + Hexadecanoate (n-C16:0) in the periplasm. Phospholipase A1 (phosphatidylethanolamine, n-C16:0) (periplasm) (EC 3.1.1.32), no gene assigned.
- H2O + Phosphatidylethanolamine (dihexadec-9enoyl, n-C16:1) -> 2-Acyl-sn-glycero-3-phosphoethanolamine (n-C16:1) + H+ + Hexadecenoate (n-C16:1) in the periplasm. Phospholipase A1 (phosphatidylethanolamine, n-C16:1) (periplasm), no gene assigned.
- H2O + Phosphatidylethanolamine (dioctadecanoyl, n-C18:0) -> 2-Acyl-sn-glycero-3-phosphoethanolamine (n-C18:0) + H+ + Octadecanoate (n-C18:0) in the periplasm. Phospholipase A1 (phosphatidylethanolamine, n-C18:0) (periplasm) (EC 3.1.1.32), no gene assigned.
- H2O + Phosphatidylethanolamine (dioctadec-11-enoyl, n-C18:1) -> 2-Acyl-sn-glycero-3-phosphoethanolamine (n-C18:1) + H+ + Octadecenoate (n-C18:1) in the periplasm. Phospholipase A1 (phosphatidylethanolamine, n-C18:1) (periplasm), no gene assigned.

Genes: WP_073356588.1, WP_073357226.1, WP_073357230.1, WP_073353905.1, WP_084523074.1, WP_073355950.1, WP_073356471.1, WP_073353295.1, WP_073356007.1, WP_073356092.1, WP_073355322.1, WP_073356280.1, WP_073353618.1, WP_084523223.1, WP_084523288.1, WP_073355272.1, WP_073356884.1, WP_073356287.1, WP_073356883.1